Organism: Trinickia fusca. Proteins placed by automatic annotation (unreviewed entries).

Sub-pathway: L-homoserine from L-aspartate
Step 1 of 3: aspartate kinase (EC 2.7.2.4). Genes: D7S89_04580 (A0A494XNT0)
  L-aspartate + ATP = 4-phospho-L-aspartate + ADP [RHEA:23776]
Step 2 of 3: aspartate-semialdehyde dehydrogenase (EC 1.2.1.11). Genes: asd (D7S89_14325, A0A494XA56)
  L-aspartate 4-semialdehyde + phosphate + NADP(+) = 4-phospho-L-aspartate + NADPH + H(+) [RHEA:24284]

Sub-pathway: O-succinyl-L-homoserine from L-homoserine
Step 1 of 1: homoserine O-succinyltransferase (EC 2.3.1.46). Genes: metXS (D7S89_11835, A0A494XPJ2)
  L-homoserine + succinyl-CoA = O-succinyl-L-homoserine + CoA [RHEA:22008]

Sub-pathway: L-homocysteine from O-succinyl-L-homoserine
Step 1 of 1. Genes: metZ (D7S89_14385, A0A494XGZ5)
  O-succinyl-L-homoserine + hydrogen sulfide = L-homocysteine + succinate [RHEA:27826]

Sub-pathway: L-methionine from L-homocysteine (MetE route)
Step 1 of 1: 5-methyltetrahydropteroyltriglutamate--homocysteine S-methyltransferase (EC 2.1.1.14). Genes: metE (D7S89_23425, A0A494X1G2)
  5-methyltetrahydropteroyltri-L-glutamate + L-homocysteine = tetrahydropteroyltri-L-glutamate + L-methionine [RHEA:21196]

Sub-pathway: L-methionine from L-homocysteine (MetH route)
Step 1 of 1: methionine synthase (EC 2.1.1.13). Genes: D7S89_10950 (A0A494XFW9)
  (6S)-5-methyl-5,6,7,8-tetrahydrofolate + L-homocysteine = (6S)-5,6,7,8-tetrahydrofolate + L-methionine [RHEA:11172]

Not placed at a step:
Other members. Genes: D7S89_02410 (A0A494XTW8)

Pathway: L-methionine biosynthesis via de novo pathway (amino-acid biosynthesis) in Trinickia fusca.
